D-alanine biosynthesis in Pulveribacter suum

Class: Amino-acid biosynthesis. Proteins placed by automatic annotation (unreviewed entries).

Sub-pathway: D-alanine from L-alanine
Step 1 of 1: alanine racemase (EC 5.1.1.1). Genes: alr (C7H73_02365, A0A2P1NHU6)
  L-alanine = D-alanine [RHEA:20249]
